EMBL GEMs Streptomyces scabrisporus DSM 41855: Valine, leucine and isoleucine degradation
Organism: Streptomyces scabrisporus DSM 41855
5 reactions and 3 genes.
The model file names no subsystems; reactions are grouped by the subsystem or pathway that their identifiers have in BiGG, VMH, KEGG or MetaCyc, so a group may be only a fragment of its pathway.

1. 3-hydroxyacyl-CoA dehydratase (3-hydroxyisobutyryl-CoA) (mitochondria) (ECOAH12), EC 4.2.1.17
   H2O + 2-Methylprop-2-enoyl-CoA → (S)-3-Hydroxyisobutyryl-CoA  (cytosol)

2. 2 Methylprop 2 enoyl CoA  2 Methylbut 2 enoyl CoA (ECOAH9ir), EC 4.2.1.17
   H2O + Trans-2-Methylbut-2-enoyl-CoA ⇌ (S)-3-Hydroxy-2-methylbutyryl-CoA  (cytosol)
   Genes: WP_020553537.1 or WP_020556126.1

3. 3 hydroxyacyl CoA dehydrogenase  2 Methylacetoacetyl CoA (HACD9), EC 1.1.1.35
   NAD+ + (S)-3-Hydroxy-2-methylbutyryl-CoA ⇌ H+ + NADH + 2-Methyl-3-acetoacetyl-CoA  (cytosol)

4. 2-Methylacetyl-CoA thiolase (MACCOAT), EC 2.3.1.9
   CoA + 2-Methyl-3-acetoacetyl-CoA → Acetyl-CoA + Propanoyl-CoA  (cytosol)
   Genes: WP_020549366.1

5. 2-oxoisovalerate dehydrogenase (acylating; 3-methyl-2-oxopentanoate) (OIVD3), EC 1.2.1.25
   (S)-3-Methyl-2-oxopentanoate + CoA + NAD+ → CO2 + NADH + 2-Methylbutanoyl-CoA  (cytosol)